Bacillus paralicheniformis RSC-2

Carbohydrate-active enzymes of this genome, by CAZy family (locus or protein name [GenBank protein]).
Taxonomy ID: 1648923
Lineage: cellular organisms; Bacteria; Bacillati; Bacillota; Bacilli; Caryophanales; Bacillaceae; Bacillus; Bacillus subtilis group
Glycoside Hydrolases (GH) in 68 proteins; GlycosylTransferases (GT) in 46 proteins; Polysaccharide Lyases (PL) in 8 proteins; Carbohydrate Esterases (CE) in 13 proteins; Auxiliary Activitys (AA) in 1 proteins; Carbohydrate-Binding Modules (CBM) in 26 proteins

GH1 (6): RSC2_03525 (fragment) [BCE11729.1]; RSC2_03145 [BCE11349.1]; RSC2_02557 [BCE10761.1]; RSC2_00958 [BCE09162.1]; RSC2_02582 [BCE10786.1]; RSC2_02609 [BCE10813.1]
GH3 (1): RSC2_02942 [BCE11146.1]
GH3+CBM92+CBM6 (1): RSC2_01978 [BCE10182.1]
GH4 (5): RSC2_03651 [BCE11855.1]; RSC2_03953 [BCE12157.1]; RSC2_02488 [BCE10692.1]; RSC2_01202 [BCE09406.1]; RSC2_03093 [BCE11297.1]
GH5 (2): RSC2_00175 [BCE08379.1]; RSC2_00176 [BCE08380.1]
GH5+CBM3 (1): RSC2_00443 [BCE08647.1]
GH8 (1): RSC2_04067 [BCE12271.1]
GH9+CBM3 (1): RSC2_00173 [BCE08377.1]
GH11 (1): RSC2_03335 [BCE11539.1]
GH12 (1): RSC2_01738 [BCE09942.1]
GH13 (6): RSC2_03589 [BCE11793.1]; RSC2_03431 [BCE11635.1]; RSC2_03434 (fragment) [BCE11638.1]; RSC2_03440 [BCE11644.1]; RSC2_01682 [BCE09886.1]; RSC2_01735 [BCE09939.1]
GH16 (1): RSC2_01515 [BCE09719.1]
GH18 (3): RSC2_03577 [BCE11781.1]; RSC2_02781 [BCE10985.1]; RSC2_03097 [BCE11301.1]
GH18+CBM5 (1): RSC2_03096 [BCE11300.1]
GH23 (2): RSC2_04077 [BCE12281.1]; RSC2_00574 [BCE08778.1]
GH26 (1): RSC2_03511 [BCE11715.1]
GH28 (1): RSC2_01942 [BCE10146.1]
GH30 (1): RSC2_02014 [BCE10218.1]
GH31 (3): RSC2_01976 (fragment) [BCE10180.1]; RSC2_01977 (fragment) [BCE10181.1]; RSC2_00474 [BCE08678.1]
GH32 (4): RSC2_02093 [BCE10297.1]; RSC2_01264 (fragment) [BCE09468.1]; RSC2_02413 [BCE10617.1]; RSC2_02563 [BCE10767.1]
GH32+CBM66 (1): RSC2_01263 (fragment) [BCE09467.1]
GH33 (1): RSC2_01931 [BCE10135.1]
GH42 (3): RSC2_02669 [BCE10873.1]; RSC2_04213 [BCE12417.1]; RSC2_03203 [BCE11407.1]
GH43 (3): RSC2_02613 [BCE10817.1]; RSC2_04125 [BCE12329.1]; RSC2_01477 [BCE09681.1]
GH43+CBM6 (1): RSC2_02015 [BCE10219.1]
GH43+CBM91 (3): RSC2_01259 [BCE09463.1]; RSC2_03660 [BCE11864.1]; RSC2_03661 [BCE11865.1]
GH48 (1): RSC2_00174 [BCE08378.1]
GH51 (1): RSC2_01469 [BCE09673.1]
GH53 (1): RSC2_02668 [BCE10872.1]
GH65 (1): RSC2_03439 [BCE11643.1]
GH68 (1): RSC2_02092 [BCE10296.1]
GH73 (1): RSC2_02213 [BCE10417.1]
GH105 (2): RSC2_01612 [BCE09816.1]; RSC2_04202 [BCE12406.1]
GH126 (1): RSC2_02622 [BCE10826.1]
GH171 (1): RSC2_02941 [BCE11145.1]
GT1 (3): RSC2_03290 [BCE11494.1]; RSC2_00264 [BCE08468.1]; RSC2_03633 [BCE11837.1]
GT2 (12): RSC2_02068 [BCE10272.1]; RSC2_02073 [BCE10277.1]; RSC2_02204 [BCE10408.1]; RSC2_02573 [BCE10777.1]; RSC2_02410 [BCE10614.1]; RSC2_03679 [BCE11883.1]; RSC2_02625 [BCE10829.1]; RSC2_02070 [BCE10274.1]; RSC2_03600 [BCE11804.1]; RSC2_02203 [BCE10407.1]; RSC2_02188 [BCE10392.1]; RSC2_00525 [BCE08729.1]
GT4 (9): RSC2_02072 [BCE10276.1]; RSC2_02193 [BCE10397.1]; RSC2_02074 [BCE10278.1]; RSC2_02187 [BCE10391.1]; RSC2_00773 [BCE08977.1]; RSC2_00488 [BCE08692.1]; RSC2_00578 [BCE08782.1]; RSC2_01073 [BCE09277.1]; RSC2_01641 [BCE09845.1]
GT4+GT2 (1): RSC2_03599 [BCE11803.1]
GT5 (1): RSC2_01679 [BCE09883.1]
GT8 (1): RSC2_02464 [BCE10668.1]
GT26 (1): RSC2_02211 [BCE10415.1]
GT28 (3): RSC2_00028 [BCE08232.1]; RSC2_01721 [BCE09925.1]; RSC2_00718 [BCE08922.1]
GT35 (2): RSC2_01677 (fragment) [BCE09881.1]; RSC2_01678 (fragment) [BCE09882.1]
GT51 (4): RSC2_00759 [BCE08963.1]; RSC2_01764 [BCE09968.1]; RSC2_02376 [BCE10580.1]; RSC2_03900 [BCE12104.1]
GT119 (6): RSC2_02423 [BCE10627.1]; RSC2_02424 [BCE10628.1]; RSC2_00027 [BCE08231.1]; RSC2_03424 [BCE11628.1]; RSC2_04429 [BCE12633.1]; RSC2_03423 [BCE11627.1]
GT122 (1): RSC2_02071 [BCE10275.1]
GTnc (1): RSC2_03598 [BCE11802.1]
PL1 (3): RSC2_04235 [BCE12439.1]; RSC2_02519 [BCE10723.1]; RSC2_01502 [BCE09706.1]
PL3 (1): RSC2_02127 (fragment) [BCE10331.1]
PL9 (1): RSC2_00450 [BCE08654.1]
PL11 (2): RSC2_04207 [BCE12411.1]; RSC2_04209 [BCE12413.1]
PL26 (1): RSC2_04214 [BCE12418.1]
CE4 (5): RSC2_03622 [BCE11826.1]; RSC2_02931 [BCE11135.1]; RSC2_00188 [BCE08392.1]; RSC2_00841 [BCE09045.1]; RSC2_03430 [BCE11634.1]
CE7 (1): RSC2_03137 [BCE11341.1]
CE8 (1): RSC2_01926 [BCE10130.1]
CE9 (1): RSC2_02724 [BCE10928.1]
CE12 (4): RSC2_02502 (fragment) [BCE10706.1]; RSC2_04212 [BCE12416.1]; RSC2_04204 [BCE12408.1]; RSC2_04208 [BCE12412.1]
CE14 (1): RSC2_00774 [BCE08978.1]
AA10 (1): RSC2_03284 (fragment) [BCE11488.1]
CBM34+GH13 (1): RSC2_03433 (fragment) [BCE11637.1]
CBM50 (6): RSC2_01400 [BCE09604.1]; RSC2_01370 [BCE09574.1]; RSC2_04172 [BCE12376.1]; RSC2_00829 [BCE09033.1]; RSC2_04345 [BCE12549.1]; RSC2_03802 (fragment) [BCE12006.1]
CBM50+CBM50 (4): RSC2_04137 [BCE12341.1]; RSC2_00837 [BCE09041.1]; RSC2_02782 [BCE10986.1]; RSC2_00584 [BCE08788.1]
CBM50+CBM50+CBM50+CBM50 (1): RSC2_00646 [BCE08850.1]
CBM50+CBM50+GH18 (1): RSC2_00268 [BCE08472.1]
CBM63 (1): RSC2_00654 [BCE08858.1]
CBM68+CBM48+GH13 (1): RSC2_01589 [BCE09793.1]